Pathway: DNA replication - Fulvitalea axinellae
KEGG pathway fax03030
Organism: Fulvitalea axinellae (Prokaryotes > Bacteria > Bacteroidota > Fulvitalea)
Derived from the reference map by orthology, which does not show that the pathway is active here.
Class: Genetic Information Processing > Replication and repair

Genes
- ligA (FUAX_25190): DNA ligase [K01972; EC 6.5.1.2]
- dnaB (FUAX_20120): replicative DNA helicase [K02314; EC 5.6.2.3]
- dnaG (FUAX_11810): DNA primase [K02316; EC 2.7.7.101]
- polA (FUAX_37270): DNA polymerase I [K02335; EC 2.7.7.7]
- dnaE (FUAX_03920): DNA-directed DNA polymerase [K02337; EC 2.7.7.7]
- dnaN (FUAX_13590): DNA polymerase III subunit beta [K02338; EC 2.7.7.7]
- holA (FUAX_22480): DNA polymerase III subunit delta [K02340; EC 2.7.7.7]
- FUAX_34400: DNA polymerase III subunit delta [K02341; EC 2.7.7.7]
- FUAX_22280: DNA polymerase III subunit epsilon [K02342; EC 2.7.7.7]
- FUAX_26190: exonuclease [K02342; EC 2.7.7.7]
- FUAX_41410: hypothetical protein [K02342; EC 2.7.7.7]
- FUAX_28790: DNA polymerase III subunit gamma/tau [K02343; EC 2.7.7.7]
- rnhA (FUAX_13050): ribonuclease H [K03469; EC 3.1.26.4]
- rnhB (FUAX_26930): ribonuclease HII [K03470; EC 3.1.26.4]
